ALPK1 signaling pathway

Organism: Rattus norvegicus
Source: Reactome R-RNO-9645460; GO: cytoplasmic pattern recognition receptor signaling pathway (GO:0002753)

Inferred computationally, by protein orthology, from the curated human pathway; names of forms and residue numbers follow that pathway's proteins.

Evidence (PubMed): 14517279, 26068852, 25119034, 30111836, 22002608, 28222186, 15492226, 28715499, 28514661, 30455202, 28877472, 28811347, 30684847

Parent pathway: Innate Immune System

Steps in order:

(1) ALPK1 binds ADP-heptose
Reaction: ADP-heptose + ALPK1 → ALPK1:ADP heptose
Compartment: cytosol
Where:
  ADP-heptose = ADP-L-glycero-D-manno-heptose
  ALPK1:ADP heptose = complex of ADP-heptose, ALPK1
Evidence (PubMed): 29483275, 28715499, 26068852, 30111836, 30455202, 28222186, 28877472
Leads to: step 2

(2) ALPK1:ADP-heptose binds TIFA
Reaction: ALPK1:ADP heptose + TIFA:TIFA → ALPK1:ADP-heptose:TIFA dimer
Compartment: cytosol
Where:
  TIFA:TIFA = complex of 2 TIFA
  ALPK1:ADP-heptose:TIFA dimer = complex of ALPK1:ADP heptose, TIFA:TIFA
Evidence (PubMed): 29483275, 26068852, 30111836, 30455202, 28222186, 28877472
Leads to: step 3

(3) ALPK1 phosphorylates TIFA
Reaction: 2 ATP + ALPK1:ADP-heptose:TIFA dimer → ALPK1:ADP-heptose:p-T9-TIFA dimer + 2 ADP
Compartment: cytosol
Catalyst: ALPK1:ADP-heptose:TIFA dimer, protein serine/threonine kinase activity (active unit: ALPK1) (EC 2.7.11.-)
Where:
  ALPK1:ADP-heptose:p-T9-TIFA dimer = complex of p-T9-TIFA:p-T9-TIFA, ALPK1:ADP heptose
  p-T9-TIFA:p-T9-TIFA = complex of 2 phospho-Tifa
  phospho-Tifa: with O-phospho-L-threonine at 9
Evidence (PubMed): 15492226, 22566686, 26068852, 28514661, 30111836, 30455202, 28222186, 28877472, 28811347
Leads to: step 4

(4) TIFA oligomerization
Reaction: 3 ALPK1:ADP-heptose:p-T9-TIFA dimer → ALPK1:ADP-heptose:p-T9-TIFA oligomer
Compartment: cytosol
Where:
  ALPK1:ADP-heptose:p-T9-TIFA oligomer = complex of 3 p-T9-TIFA:p-T9-TIFA, 3 ALPK1:ADP heptose
Evidence (PubMed): 12716058, 15492226, 26068852, 28514661, 12566447, 30455202, 30111836, 28222186, 28877472, 28811347, 26389808
Leads to: step 5

(5) ALPK1:ADP-heptose:TIFA oligomer recruits TRAF6
Reaction: TRAF6 + ALPK1:ADP-heptose:p-T9-TIFA oligomer → ALPK1:ADP-heptose:p-T9-TIFA oligomer:TRAF6
Compartment: cytosol
Where:
  ALPK1:ADP-heptose:p-T9-TIFA oligomer:TRAF6 = complex of TRAF6, ALPK1:ADP-heptose:p-T9-TIFA oligomer
Evidence (PubMed): 15492226, 29483275, 30111836, 28222186, 20300203, 30378729
Leads to: step 6

(6) TRAF6 oligomerizes within the ALPK1:ADP-heptose:TIFA oligomer complex
Reaction: 2 TRAF6 + ALPK1:ADP-heptose:p-T9-TIFA oligomer:TRAF6 → ALPK1:ADP-heptose:p-T9-TIFA oligomer:TRAF6 oligomer
Compartment: cytosol
Where:
  ALPK1:ADP-heptose:p-T9-TIFA oligomer:TRAF6 oligomer = complex of 3 TRAF6, ALPK1:ADP-heptose:p-T9-TIFA oligomer
Evidence (PubMed): 15492226, 28514661, 30111836, 28222186, 20300203, 26389808
Leads to: step 7

(7) Auto ubiquitination of TRAF6 bound to ALPK1:ADP-heptose:TIFA oligomer
Reaction: 9 ubiquitin + ALPK1:ADP-heptose:p-T9-TIFA oligomer:TRAF6 oligomer → ALPK1:ADP-heptose:p-T9-TIFA oligomer:K63-linked pUb-TRAF6 oligomer
Compartment: cytosol
Catalyst: ALPK1:ADP-heptose:p-T9-TIFA oligomer:TRAF6 oligomer, ubiquitin-protein transferase activity (active unit: TRAF6) (EC 6.3.2.19)
Where:
  ubiquitin = any of Uba52(1-76), Ubc(1-76), UBB(1-76), Rps27a(1-76)
  ALPK1:ADP-heptose:p-T9-TIFA oligomer:K63-linked pUb-TRAF6 oligomer = complex of 3 K63polyUb-TRAF6, ALPK1:ADP-heptose:p-T9-TIFA oligomer
  K63polyUb-TRAF6: with ubiquitinylated lysine at 124
Evidence (PubMed): 17135271
Leads to: step 8

(8) Activated TRAF6 synthesizes unanchored polyubiquitin chains upon ALPK1:ADP-heptose stimulation
Reaction: ubiquitin → K63polyUb
Compartment: cytosol
Catalyst: ALPK1:ADP-heptose:p-T9-TIFA oligomer:K63-linked pUb-TRAF6 oligomer, ubiquitin-protein transferase activity (active unit: K63polyUb-TRAF6) (EC 6.3.2.19)
Evidence (PubMed): 19675569
Leads to: step 9

(9) ALPK1:ADP-heptose:p-T9-TIFA oligomer:K63pUb-TRAF6 oligomer recruits MAP3K7 (TAK1)
Reaction: ALPK1:ADP-heptose:p-T9-TIFA oligomer:K63-linked pUb-TRAF6 oligomer + 2 K63polyUb + 2 TAK1 complex → ALPK1:ADP-heptose:p-T9-TIFA:polyUb-TRAF6:TAK1:TAB1:TAB2/TAB3: free polyUb chain
Compartment: cytosol
Where:
  TAK1 complex = complex of TAB2,TAB3, MAP3K7, TAB1
  TAB2,TAB3 = any of TAB2, TAB3
  ALPK1:ADP-heptose:p-T9-TIFA:polyUb-TRAF6:TAK1:TAB1:TAB2/TAB3: free polyUb chain = complex of ALPK1:ADP-heptose:p-T9-TIFA oligomer:K63-linked pUb-TRAF6 oligomer, 2 TAB2,TAB3, 2 MAP3K7, 2 TAB1, 2 K63polyUb
Evidence (PubMed): 19675569, 19935683, 17496917, 15327770
Leads to: step 10

(10) Auto phosphorylation of TAK1 within the ALPK1:ADP-heptose:p-T9-TIFA:pUb-TRAF6: free K63 pUb:TAB1:TAB2/TAB3 :MAP3K7 complex
Reaction: 4 ATP + ALPK1:ADP-heptose:p-T9-TIFA:polyUb-TRAF6:TAK1:TAB1:TAB2/TAB3: free polyUb chain → ALPK1:ADP-heptose:p-T9-TIFA:polyUb-TRAF6:p-T184,T187-TAK1:TAB1:TAB2/TAB3: free polyUb chain + 4 ADP
Compartment: cytosol
Catalyst: ALPK1:ADP-heptose:p-T9-TIFA:polyUb-TRAF6:TAK1:TAB1:TAB2/TAB3: free polyUb chain, MAP kinase kinase kinase kinase activity (active unit: MAP3K7) (EC 2.7.11)
Where:
  ALPK1:ADP-heptose:p-T9-TIFA:polyUb-TRAF6:p-T184,T187-TAK1:TAB1:TAB2/TAB3: free polyUb chain = complex of ALPK1:ADP-heptose:p-T9-TIFA oligomer:K63-linked pUb-TRAF6 oligomer, 2 TAB2,TAB3, 2 TAB1, 2 K63polyUb, 2 p-T184,T187-MAP3K7 (Map3k7)
  p-T184,T187-MAP3K7 (Map3k7): with O-phospho-L-threonine at 184, O-phospho-L-threonine at 187
Evidence (PubMed): 16186825, 14633987, 8638164, 15327770, 11323434, 10702308, 10838074, 16260493, 16289117

Members (11): Alpk1, Map3k7, Rps27a, Tab1, Tab2, Tab3, Tifa, Traf6, Uba52, Ubb, Ubc